# KLRF2
Organism: Callithrix jacchus

Ligands in cell-cell communication lists:
- CLEC2A: listed by ConnectomeDB2025; inferred from the human pair; PMID 20194751